Selenocysteinyl-tRNA(Sec) biosynthesis in Paenibacillus etheri

Class: Aminoacyl-tRNA biosynthesis. Proteins placed by automatic annotation (unreviewed entries).

Sub-pathway: L-seryl-tRNA(Sec) from L-serine and tRNA(Sec)
Step 1 of 1: serine--tRNA ligase (EC 6.1.1.11). Genes: serS (UQ64_00350, A0A0W1AY47)
  tRNA(Sec) + L-serine + ATP = L-seryl-tRNA(Sec) + AMP + diphosphate + H(+) [RHEA:42580]
  tRNA(Ser) + L-serine + ATP = L-seryl-tRNA(Ser) + AMP + diphosphate + H(+) [RHEA:12292]
